# RNA biosynthesis > organelle machinery > RNA polymerase activities > nuclear-encoded organellar RNA polymerase (NEP)

Organism: Zea mays
Source: MapMan bin assignment (PLAZA 5.0)

Genes assigned to this bin (10):
LOC103652434, Zm00001eb262730, Zm00001eb029930, Zm00001eb318790, LOC541776, LOC541775, Zm00001eb003380, Zm00001eb379400, LOC118471948, Zm00001eb409070

Identifier: 15.6.1.1
Parent bin: RNA biosynthesis > organelle machinery > RNA polymerase activities
